Glycerol degradation via glycerol kinase pathway in Nocardioides antri

Class: Polyol metabolism. Proteins placed by automatic annotation (unreviewed entries).

Sub-pathway: sn-glycerol 3-phosphate from glycerol
Step 1 of 1: glycerol kinase (EC 2.7.1.30). Genes: glpK (F0U47_03580, A0A5B1M8R8)
  glycerol + ATP = sn-glycerol 3-phosphate + ADP + H(+) [RHEA:21644]
